Organism: Callithrix jacchus. Proteins placed by automatic annotation (unreviewed entries).

Member: 3-hydroxyacyl-[acyl-carrier-protein] dehydratase (EC 4.2.1.59); 3-oxoacyl-[acyl-carrier-protein] reductase (EC 1.1.1.100); beta-ketoacyl-[acyl-carrier-protein] synthase I (EC 2.3.1.41); [acyl-carrier-protein] S-malonyltransferase (EC 2.3.1.39); enoyl-[acyl-carrier-protein] reductase (NADPH, Re-specific) (EC 1.3.1.39); enoyl-[acyl-carrier-protein] reductase (EC 1.3.1.104); oleoyl-[acyl-carrier-protein] hydrolase (EC 3.1.2.14); [acyl-carrier-protein] S-acetyltransferase (EC 2.3.1.38). Genes: FASN (A0A8I3WB95)
  a (3R)-hydroxyacyl-[ACP] = a (2E)-enoyl-[ACP] + H2O [RHEA:13097]
  (3R)-hydroxydecanoyl-[ACP] = (2E)-decenoyl-[ACP] + H2O [RHEA:41860]
  a (3R)-hydroxyacyl-[ACP] + NADP(+) = a 3-oxoacyl-[ACP] + NADPH + H(+) [RHEA:17397]
  a fatty acyl-[ACP] + malonyl-[ACP] + H(+) = a 3-oxoacyl-[ACP] + holo-[ACP] + CO2 [RHEA:22836]
  holo-[ACP] + malonyl-CoA = malonyl-[ACP] + CoA [RHEA:41792]
  hexanoyl-[ACP] + malonyl-[ACP] + H(+) = 3-oxooctanoyl-[ACP] + holo-[ACP] + CO2 [RHEA:41836]
  decanoyl-[ACP] + malonyl-[ACP] + H(+) = 3-oxododecanoyl-[ACP] + holo-[ACP] + CO2 [RHEA:41868]
  octanoyl-[ACP] + malonyl-[ACP] + H(+) = 3-oxodecanoyl-[ACP] + holo-[ACP] + CO2 [RHEA:41852]
  tetradecanoyl-[ACP] + malonyl-[ACP] + H(+) = 3-oxohexadecanoyl-[ACP] + holo-[ACP] + CO2 [RHEA:41900]
  dodecanoyl-[ACP] + malonyl-[ACP] + H(+) = 3-oxotetradecanoyl-[ACP] + holo-[ACP] + CO2 [RHEA:41884]
  butanoyl-[ACP] + malonyl-[ACP] + H(+) = 3-oxohexanoyl-[ACP] + holo-[ACP] + CO2 [RHEA:41820]
  a 2,3-saturated acyl-[ACP] + NADP(+) = a (2E)-enoyl-[ACP] + NADPH + H(+) [RHEA:22564]
  (3R)-hydroxyhexadecanoyl-[ACP] = (2E)-hexadecenoyl-[ACP] + H2O [RHEA:41908]
  3-oxooctanoyl-[ACP] + NADPH + H(+) = (3R)-hydroxyoctanoyl-[ACP] + NADP(+) [RHEA:41840]
  (3R)-hydroxytetradecanoyl-[ACP] = (2E)-tetradecenoyl-[ACP] + H2O [RHEA:41892]
  3-oxohexanoyl-[ACP] + NADPH + H(+) = (3R)-hydroxyhexanoyl-[ACP] + NADP(+) [RHEA:41824]
  hexadecanoyl-[ACP] + malonyl-[ACP] + H(+) = 3-oxooctadecanoyl-[ACP] + holo-[ACP] + CO2 [RHEA:41916]
  3-oxobutanoyl-[ACP] + NADPH + H(+) = (3R)-hydroxybutanoyl-[ACP] + NADP(+) [RHEA:41804]
  (3R)-hydroxyhexanoyl-[ACP] = (2E)-hexenoyl-[ACP] + H2O [RHEA:41828]
  3-oxodecanoyl-[ACP] + NADPH + H(+) = (3R)-hydroxydecanoyl-[ACP] + NADP(+) [RHEA:41856]
  (2E)-butenoyl-[ACP] + NADPH + H(+) = butanoyl-[ACP] + NADP(+) [RHEA:41812]
  (3R)-hydroxybutanoyl-[ACP] = (2E)-butenoyl-[ACP] + H2O [RHEA:41808]
  3-oxohexadecanoyl-[ACP] + NADPH + H(+) = (3R)-hydroxyhexadecanoyl-[ACP] + NADP(+) [RHEA:41904]
  (3R)-hydroxyoctanoyl-[ACP] = (2E)-octenoyl-[ACP] + H2O [RHEA:41844]
  (3R)-hydroxydodecanoyl-[ACP] = (2E)-dodecenoyl-[ACP] + H2O [RHEA:41876]
  hexadecanoyl-[ACP] + H2O = hexadecanoate + holo-[ACP] + H(+) [RHEA:41932]
  tetradecanoyl-[ACP] + H2O = tetradecanoate + holo-[ACP] + H(+) [RHEA:30123]
  (2E)-hexenoyl-[ACP] + NADPH + H(+) = hexanoyl-[ACP] + NADP(+) [RHEA:41832]
  (2E)-hexadecenoyl-[ACP] + NADPH + H(+) = hexadecanoyl-[ACP] + NADP(+) [RHEA:41912]
  (2E)-octadecenoyl-[ACP] + NADPH + H(+) = octadecanoyl-[ACP] + NADP(+) [RHEA:41928]
  3-oxooctadecanoyl-[ACP] + NADPH + H(+) = (3R)-hydroxyoctadecanoyl-[ACP] + NADP(+) [RHEA:41920]
  (2E)-octenoyl-[ACP] + NADPH + H(+) = octanoyl-[ACP] + NADP(+) [RHEA:41848]
  (3R)-hydroxyoctadecanoyl-[ACP] = (2E)-octadecenoyl-[ACP] + H2O [RHEA:41924]
  (2E)-tetradecenoyl-[ACP] + NADPH + H(+) = tetradecanoyl-[ACP] + NADP(+) [RHEA:41896]
  holo-[ACP] + acetyl-CoA = acetyl-[ACP] + CoA [RHEA:41788]
  3-oxododecanoyl-[ACP] + NADPH + H(+) = (3R)-hydroxydodecanoyl-[ACP] + NADP(+) [RHEA:41872]
  acetyl-[ACP] + malonyl-[ACP] + H(+) = 3-oxobutanoyl-[ACP] + holo-[ACP] + CO2 [RHEA:41800]
  3-oxotetradecanoyl-[ACP] + NADPH + H(+) = (3R)-hydroxytetradecanoyl-[ACP] + NADP(+) [RHEA:41888]
  (2E)-decenoyl-[ACP] + NADPH + H(+) = decanoyl-[ACP] + NADP(+) [RHEA:41864]
  (2E)-dodecenoyl-[ACP] + NADPH + H(+) = dodecanoyl-[ACP] + NADP(+) [RHEA:41880]
Member: 3-hydroxyacyl-[acyl-carrier-protein] dehydratase (EC 4.2.1.59); 3-oxoacyl-[acyl-carrier-protein] reductase (EC 1.1.1.100); beta-ketoacyl-[acyl-carrier-protein] synthase I (EC 2.3.1.41); [acyl-carrier-protein] S-malonyltransferase (EC 2.3.1.39); enoyl-[acyl-carrier-protein] reductase (NADPH, Re-specific) (EC 1.3.1.39); enoyl-[acyl-carrier-protein] reductase (EC 1.3.1.104); [acyl-carrier-protein] S-acetyltransferase (EC 2.3.1.38); oleoyl-[acyl-carrier-protein] hydrolase (EC 3.1.2.14). Genes: FASN (U3EYH0)
  a (3R)-hydroxyacyl-[ACP] = a (2E)-enoyl-[ACP] + H2O [RHEA:13097]
  (3R)-hydroxydecanoyl-[ACP] = (2E)-decenoyl-[ACP] + H2O [RHEA:41860]
  a (3R)-hydroxyacyl-[ACP] + NADP(+) = a 3-oxoacyl-[ACP] + NADPH + H(+) [RHEA:17397]
  a fatty acyl-[ACP] + malonyl-[ACP] + H(+) = a 3-oxoacyl-[ACP] + holo-[ACP] + CO2 [RHEA:22836]
  holo-[ACP] + malonyl-CoA = malonyl-[ACP] + CoA [RHEA:41792]
  hexanoyl-[ACP] + malonyl-[ACP] + H(+) = 3-oxooctanoyl-[ACP] + holo-[ACP] + CO2 [RHEA:41836]
  tetradecanoyl-[ACP] + malonyl-[ACP] + H(+) = 3-oxohexadecanoyl-[ACP] + holo-[ACP] + CO2 [RHEA:41900]
  octanoyl-[ACP] + malonyl-[ACP] + H(+) = 3-oxodecanoyl-[ACP] + holo-[ACP] + CO2 [RHEA:41852]
  decanoyl-[ACP] + malonyl-[ACP] + H(+) = 3-oxododecanoyl-[ACP] + holo-[ACP] + CO2 [RHEA:41868]
  dodecanoyl-[ACP] + malonyl-[ACP] + H(+) = 3-oxotetradecanoyl-[ACP] + holo-[ACP] + CO2 [RHEA:41884]
  butanoyl-[ACP] + malonyl-[ACP] + H(+) = 3-oxohexanoyl-[ACP] + holo-[ACP] + CO2 [RHEA:41820]
  a 2,3-saturated acyl-[ACP] + NADP(+) = a (2E)-enoyl-[ACP] + NADPH + H(+) [RHEA:22564]
  (3R)-hydroxyhexadecanoyl-[ACP] = (2E)-hexadecenoyl-[ACP] + H2O [RHEA:41908]
  3-oxooctanoyl-[ACP] + NADPH + H(+) = (3R)-hydroxyoctanoyl-[ACP] + NADP(+) [RHEA:41840]
  (3R)-hydroxytetradecanoyl-[ACP] = (2E)-tetradecenoyl-[ACP] + H2O [RHEA:41892]
  (3R)-hydroxyhexanoyl-[ACP] = (2E)-hexenoyl-[ACP] + H2O [RHEA:41828]
  3-oxodecanoyl-[ACP] + NADPH + H(+) = (3R)-hydroxydecanoyl-[ACP] + NADP(+) [RHEA:41856]
  (3R)-hydroxybutanoyl-[ACP] = (2E)-butenoyl-[ACP] + H2O [RHEA:41808]
  3-oxohexanoyl-[ACP] + NADPH + H(+) = (3R)-hydroxyhexanoyl-[ACP] + NADP(+) [RHEA:41824]
  hexadecanoyl-[ACP] + malonyl-[ACP] + H(+) = 3-oxooctadecanoyl-[ACP] + holo-[ACP] + CO2 [RHEA:41916]
  (3R)-hydroxyoctanoyl-[ACP] = (2E)-octenoyl-[ACP] + H2O [RHEA:41844]
  3-oxobutanoyl-[ACP] + NADPH + H(+) = (3R)-hydroxybutanoyl-[ACP] + NADP(+) [RHEA:41804]
  (3R)-hydroxydodecanoyl-[ACP] = (2E)-dodecenoyl-[ACP] + H2O [RHEA:41876]
  3-oxohexadecanoyl-[ACP] + NADPH + H(+) = (3R)-hydroxyhexadecanoyl-[ACP] + NADP(+) [RHEA:41904]
  (2E)-butenoyl-[ACP] + NADPH + H(+) = butanoyl-[ACP] + NADP(+) [RHEA:41812]
  (2E)-tetradecenoyl-[ACP] + NADPH + H(+) = tetradecanoyl-[ACP] + NADP(+) [RHEA:41896]
  (2E)-octadecenoyl-[ACP] + NADPH + H(+) = octadecanoyl-[ACP] + NADP(+) [RHEA:41928]
  (2E)-hexenoyl-[ACP] + NADPH + H(+) = hexanoyl-[ACP] + NADP(+) [RHEA:41832]
  (2E)-hexadecenoyl-[ACP] + NADPH + H(+) = hexadecanoyl-[ACP] + NADP(+) [RHEA:41912]
  holo-[ACP] + acetyl-CoA = acetyl-[ACP] + CoA [RHEA:41788]
  3-oxooctadecanoyl-[ACP] + NADPH + H(+) = (3R)-hydroxyoctadecanoyl-[ACP] + NADP(+) [RHEA:41920]
  tetradecanoyl-[ACP] + H2O = tetradecanoate + holo-[ACP] + H(+) [RHEA:30123]
  (2E)-octenoyl-[ACP] + NADPH + H(+) = octanoyl-[ACP] + NADP(+) [RHEA:41848]
  (3R)-hydroxyoctadecanoyl-[ACP] = (2E)-octadecenoyl-[ACP] + H2O [RHEA:41924]
  acetyl-[ACP] + malonyl-[ACP] + H(+) = 3-oxobutanoyl-[ACP] + holo-[ACP] + CO2 [RHEA:41800]
  3-oxotetradecanoyl-[ACP] + NADPH + H(+) = (3R)-hydroxytetradecanoyl-[ACP] + NADP(+) [RHEA:41888]
  (2E)-decenoyl-[ACP] + NADPH + H(+) = decanoyl-[ACP] + NADP(+) [RHEA:41864]
  (2E)-dodecenoyl-[ACP] + NADPH + H(+) = dodecanoyl-[ACP] + NADP(+) [RHEA:41880]
  hexadecanoyl-[ACP] + H2O = hexadecanoate + holo-[ACP] + H(+) [RHEA:41932]
  3-oxododecanoyl-[ACP] + NADPH + H(+) = (3R)-hydroxydodecanoyl-[ACP] + NADP(+) [RHEA:41872]
Member: beta-ketoacyl-[acyl-carrier-protein] synthase I (EC 2.3.1.41). Genes: OXSM (U3C5M5)
  a fatty acyl-[ACP] + malonyl-[ACP] + H(+) = a 3-oxoacyl-[ACP] + holo-[ACP] + CO2 [RHEA:22836]
  octanoyl-[ACP] + malonyl-[ACP] + H(+) = 3-oxodecanoyl-[ACP] + holo-[ACP] + CO2 [RHEA:41852]
  dodecanoyl-[ACP] + malonyl-[ACP] + H(+) = 3-oxotetradecanoyl-[ACP] + holo-[ACP] + CO2 [RHEA:41884]
  tetradecanoyl-[ACP] + malonyl-[ACP] + H(+) = 3-oxohexadecanoyl-[ACP] + holo-[ACP] + CO2 [RHEA:41900]
  decanoyl-[ACP] + malonyl-[ACP] + H(+) = 3-oxododecanoyl-[ACP] + holo-[ACP] + CO2 [RHEA:41868]
  hexanoyl-[ACP] + malonyl-[ACP] + H(+) = 3-oxooctanoyl-[ACP] + holo-[ACP] + CO2 [RHEA:41836]
  butanoyl-[ACP] + malonyl-[ACP] + H(+) = 3-oxohexanoyl-[ACP] + holo-[ACP] + CO2 [RHEA:41820]
Member: beta-ketoacyl-[acyl-carrier-protein] synthase I (EC 2.3.1.41). Genes: OXSM (F6PH70)
  a fatty acyl-[ACP] + malonyl-[ACP] + H(+) = a 3-oxoacyl-[ACP] + holo-[ACP] + CO2 [RHEA:22836]
  dodecanoyl-[ACP] + malonyl-[ACP] + H(+) = 3-oxotetradecanoyl-[ACP] + holo-[ACP] + CO2 [RHEA:41884]
  octanoyl-[ACP] + malonyl-[ACP] + H(+) = 3-oxodecanoyl-[ACP] + holo-[ACP] + CO2 [RHEA:41852]
  tetradecanoyl-[ACP] + malonyl-[ACP] + H(+) = 3-oxohexadecanoyl-[ACP] + holo-[ACP] + CO2 [RHEA:41900]
  hexanoyl-[ACP] + malonyl-[ACP] + H(+) = 3-oxooctanoyl-[ACP] + holo-[ACP] + CO2 [RHEA:41836]
  decanoyl-[ACP] + malonyl-[ACP] + H(+) = 3-oxododecanoyl-[ACP] + holo-[ACP] + CO2 [RHEA:41868]
  butanoyl-[ACP] + malonyl-[ACP] + H(+) = 3-oxohexanoyl-[ACP] + holo-[ACP] + CO2 [RHEA:41820]
Member: beta-ketoacyl-[acyl-carrier-protein] synthase I (EC 2.3.1.41). Genes: OXSM (A0A8I3WNE7)
  a fatty acyl-[ACP] + malonyl-[ACP] + H(+) = a 3-oxoacyl-[ACP] + holo-[ACP] + CO2 [RHEA:22836]
  dodecanoyl-[ACP] + malonyl-[ACP] + H(+) = 3-oxotetradecanoyl-[ACP] + holo-[ACP] + CO2 [RHEA:41884]
  tetradecanoyl-[ACP] + malonyl-[ACP] + H(+) = 3-oxohexadecanoyl-[ACP] + holo-[ACP] + CO2 [RHEA:41900]
  hexanoyl-[ACP] + malonyl-[ACP] + H(+) = 3-oxooctanoyl-[ACP] + holo-[ACP] + CO2 [RHEA:41836]
  octanoyl-[ACP] + malonyl-[ACP] + H(+) = 3-oxodecanoyl-[ACP] + holo-[ACP] + CO2 [RHEA:41852]
  decanoyl-[ACP] + malonyl-[ACP] + H(+) = 3-oxododecanoyl-[ACP] + holo-[ACP] + CO2 [RHEA:41868]
  butanoyl-[ACP] + malonyl-[ACP] + H(+) = 3-oxohexanoyl-[ACP] + holo-[ACP] + CO2 [RHEA:41820]
Member: very-long-chain 3-oxoacyl-CoA synthase (EC 2.3.1.199). Genes: ELOVL7 (F6VQ90), ELOVL4 (F7HHW6), ELOVL1 (U3D550)
  a very-long-chain acyl-CoA + malonyl-CoA + H(+) = a very-long-chain 3-oxoacyl-CoA + CO2 + CoA [RHEA:32727]
Member: very-long-chain 3-oxoacyl-CoA synthase (EC 2.3.1.199). Genes: ELOVL6 (A0A2R8MSQ8)
  a very-long-chain acyl-CoA + malonyl-CoA + H(+) = a very-long-chain 3-oxoacyl-CoA + CO2 + CoA [RHEA:32727]
  hexadecanoyl-CoA + malonyl-CoA + H(+) = 3-oxooctadecanoyl-CoA + CO2 + CoA [RHEA:35315]
  (9Z)-octadecenoyl-CoA + malonyl-CoA + H(+) = 3-oxo-(11Z)-eicosenoyl-CoA + CO2 + CoA [RHEA:36511]
  (9Z,12Z,15Z)-octadecatrienoyl-CoA + malonyl-CoA + H(+) = (11Z,14Z,17Z)-3-oxoeicosatrienoyl-CoA + CO2 + CoA [RHEA:36523]
  (9Z,12Z)-octadecadienoyl-CoA + malonyl-CoA + H(+) = (11Z,14Z)-3-oxoicosa-11,14-dienoyl-CoA + CO2 + CoA [RHEA:36503]
  (9Z)-hexadecenoyl-CoA + malonyl-CoA + H(+) = 3-oxo-(11Z)-octadecenoyl-CoA + CO2 + CoA [RHEA:39675]
  dodecanoyl-CoA + malonyl-CoA + H(+) = 3-oxotetradecanoyl-CoA + CO2 + CoA [RHEA:60140]
  tetradecanoyl-CoA + malonyl-CoA + H(+) = 3-oxohexadecanoyl-CoA + CO2 + CoA [RHEA:39167]
Member: very-long-chain 3-oxoacyl-CoA synthase (EC 2.3.1.199). Genes: ELOVL6 (F6PTF0)
  a very-long-chain acyl-CoA + malonyl-CoA + H(+) = a very-long-chain 3-oxoacyl-CoA + CO2 + CoA [RHEA:32727]
  hexadecanoyl-CoA + malonyl-CoA + H(+) = 3-oxooctadecanoyl-CoA + CO2 + CoA [RHEA:35315]
  (9Z,12Z,15Z)-octadecatrienoyl-CoA + malonyl-CoA + H(+) = (11Z,14Z,17Z)-3-oxoeicosatrienoyl-CoA + CO2 + CoA [RHEA:36523]
  (9Z,12Z)-octadecadienoyl-CoA + malonyl-CoA + H(+) = (11Z,14Z)-3-oxoicosa-11,14-dienoyl-CoA + CO2 + CoA [RHEA:36503]
  (9Z)-octadecenoyl-CoA + malonyl-CoA + H(+) = 3-oxo-(11Z)-eicosenoyl-CoA + CO2 + CoA [RHEA:36511]
  (9Z)-hexadecenoyl-CoA + malonyl-CoA + H(+) = 3-oxo-(11Z)-octadecenoyl-CoA + CO2 + CoA [RHEA:39675]
  tetradecanoyl-CoA + malonyl-CoA + H(+) = 3-oxohexadecanoyl-CoA + CO2 + CoA [RHEA:39167]
  dodecanoyl-CoA + malonyl-CoA + H(+) = 3-oxotetradecanoyl-CoA + CO2 + CoA [RHEA:60140]
Member: [acyl-carrier-protein] S-malonyltransferase (EC 2.3.1.39). Genes: MCAT (F7G6W7)
  holo-[ACP] + malonyl-CoA = malonyl-[ACP] + CoA [RHEA:41792]
Member: very-long-chain (3R)-3-hydroxyacyl-CoA dehydratase (EC 4.2.1.134). Genes: HACD4 (F6WUZ8), HACD3 (F7BJY5), PTPLA (U3C5E3), PTPLB (U3EI14), ENSCJAG00000045524.3 (A0A2R8M6D3), LOC128930631 (A0A2R8MF79)
  a very-long-chain (3R)-3-hydroxyacyl-CoA = a very-long-chain (2E)-enoyl-CoA + H2O [RHEA:45812]
  (3R)-hydroxyhexadecanoyl-CoA = (2E)-hexadecenoyl-CoA + H2O [RHEA:39159]
Other members. Genes: PTPLAD2 (U3BI24), ELOVL7 (U3DXU4), ELOVL4 (A0A5F4W7K7), HACD1 (A0ACM8QWL4), ELOVL1 (A0ACM8QXI1), ENSCJAG00000045524.3 (A0ACM8RDX7)

Pathway: fatty acid biosynthesis (lipid metabolism) in Callithrix jacchus.
